Vancomycin resistance - Thalassococcus sp. S3
KEGG pathway thaa01502
Organism: Thalassococcus sp. S3 (Prokaryotes > Bacteria > Alphaproteobacteria > Thalassococcus)
Genes are placed on KEGG's reference pathway by orthology. The organism may not use every step.
Class: Human Diseases > Drug resistance: antimicrobial

## Genes
CFI11_08490: D-alanine--D-alanine ligase [K01921; EC 6.3.2.4]
alr (CFI11_09205): alanine racemase [K01775; EC 5.1.1.1]
CFI11_08435: UDP-N-acetylmuramoyl-tripeptide--D-alanyl-D-alanine ligase [K01929; EC 6.3.2.10]
CFI11_08440: phospho-N-acetylmuramoyl-pentapeptide-transferase [K01000; EC 2.7.8.13]
CFI11_08470: UDP-N-acetylglucosamine--N-acetylmuramyl-(pentapeptide) pyrophosphoryl-undecaprenol N-acetylglucosamine transferase [K02563; EC 2.4.1.227]
